Lipoprotein biosynthesis (N-acyl transfer) in Pararhodobacter oceanensis

Class: Protein modification. Proteins placed by automatic annotation (unreviewed entries).

Member: apolipoprotein N-acyltransferase (EC 2.3.1.269). Genes: lnt (DDE20_07270, A0A2T8HX45)
  N-terminal S-1,2-diacyl-sn-glyceryl-L-cysteinyl-[lipoprotein] + a glycerophospholipid = N-acyl-S-1,2-diacyl-sn-glyceryl-L-cysteinyl-[lipoprotein] + a 2-acyl-sn-glycero-3-phospholipid + H(+) [RHEA:48228]
